DUMP biosynthesis in Flavobacterium humi

Class: Pyrimidine metabolism. Proteins placed by automatic annotation (unreviewed entries).

Sub-pathway: dUMP from dCTP (dUTP route)
Step 2 of 2: dUTP diphosphatase (EC 3.6.1.23). Genes: dut (E4635_07165, A0A4Z0LBC9)
  dUTP + H2O = dUMP + diphosphate + H(+) [RHEA:10248]
